Malonyl-CoA biosynthesis in Gimesia panareensis

Class: Lipid metabolism. Proteins placed by automatic annotation (unreviewed entries).

Sub-pathway: malonyl-CoA from acetyl-CoA
Step 1 of 1: biotin carboxylase (EC 6.3.4.14). Genes: accC (Enr10x_03880, A0A517Q0E4)
  N(6)-biotinyl-L-lysyl-[protein] + hydrogencarbonate + ATP = N(6)-carboxybiotinyl-L-lysyl-[protein] + ADP + phosphate + H(+) [RHEA:13501]
Step 1 of 1: acetyl-CoA carboxytransferase (EC 2.1.3.15). Genes: accD (Enr10x_23520, A0A518FJT4), accA (Enr10x_27160, A0A518FKT9)
  N(6)-carboxybiotinyl-L-lysyl-[protein] + acetyl-CoA = N(6)-biotinyl-L-lysyl-[protein] + malonyl-CoA [RHEA:54728]
